AMP biosynthesis via salvage pathway in Paraclostridium benzoelyticum

Class: Purine metabolism. Proteins placed by automatic annotation (unreviewed entries).

Sub-pathway: AMP from ADP
Step 1 of 1: adenylate kinase (EC 2.7.4.3). Genes: adk (VN21_12205, A0A0M3DH85)
  AMP + ATP = 2 ADP [RHEA:12973]

Sub-pathway: AMP from adenine
Step 1 of 1: adenine phosphoribosyltransferase (EC 2.4.2.7). Genes: apt (VN21_07995, A0A0M3DGZ2)
  AMP + diphosphate = 5-phospho-alpha-D-ribose 1-diphosphate + adenine [RHEA:16609]
